Valine, leucine, and isoleucine metabolism in Pseudoxanthomonas indica P15
Subsystem of EMBL GEMs Pseudoxanthomonas indica P15, a genome-scale metabolic model of Pseudoxanthomonas indica P15. It holds 20 reactions and 11 genes.
The model file names no subsystems; reactions are grouped by the subsystem or pathway that their identifiers have in BiGG, VMH, KEGG or MetaCyc, so a group may be only a fragment of its pathway.

1. 3-hydroxyisobutyryl-CoA hydrolase, EC 3.1.2.4
   H2O + (S)-3-Hydroxyisobutyryl-CoA => CoA + H+ + 3-Hydroxy-2-methylpropanoate  (cytosol)

2. 3-hydroxyisobutyrate dehydrogenase, EC 1.1.1.35
   NAD+ + 3-Hydroxy-2-methylpropanoate => H+ + NADH + (S)-Methylmalonate semialdehyde  (cytosol)

3. Acetolactate synthase, EC 2.2.1.6
   H+ + 2 Pyruvate => (S)-2-Acetolactate + CO2  (cytosol)

4. Ketol-acid reductoisomerase (2,3-dihydroxy-3-methylbutanoate), EC 1.1.1.86
   (R)-2,3-Dihydroxy-3-methylbutanoate + NADP+ <=> (S)-2-Acetolactate + H+ + NADPH  (cytosol)
   Genes: WP_079723641.1

5. Acyl CoA dehydrogenase  isobutyryl CoA, EC 1.3.99.2
   O2 + 2 Isobutyryl-CoA => 2 H2O + 2 2-Methylprop-2-enoyl-CoA  (cytosol)
   Genes: WP_079722543.1

6. Dihydroxy-acid dehydratase (2,3-dihydroxy-3-methylbutanoate), EC 4.2.1.9
   (R)-2,3-Dihydroxy-3-methylbutanoate => 3-Methyl-2-oxobutanoate + H2O  (cytosol)
   Genes: WP_079723640.1

7. 2-isopropylmalate synthase, EC 2.3.3.13
   3-Methyl-2-oxobutanoate + Acetyl-CoA + H2O => 3-Carboxy-3-hydroxy-4-methylpentanoate + CoA + H+  (cytosol)
   Genes: WP_079723645.1

8. 2-isopropylmalate hydratase, EC 4.2.1.33
   2-Isopropylmaleate + H2O <=> 3-Carboxy-3-hydroxy-4-methylpentanoate  (cytosol)
   Genes: WP_079723646.1 or (WP_079723646.1 and WP_079723647.1)

9. Valine dehydrogenase, EC 1.4.1.23, 1.4.1.9
   H2O + NAD+ + L-Valine <=> 3-Methyl-2-oxobutanoate + H+ + NADH + Ammonium  (cytosol)
   Genes: WP_079726239.1

10. Valine transaminase, EC 2.6.1.6
   2-Oxoglutarate + L-Valine <=> 3-Methyl-2-oxobutanoate + L-Glutamate  (cytosol)
   Genes: WP_079723300.1

11. Isoleucine transaminase, EC 2.6.1.42
   2-Oxoglutarate + L-Isoleucine <=> (S)-3-Methyl-2-oxopentanoate + L-Glutamate  (cytosol)
   Genes: WP_079723300.1

12. Leucine transaminase, EC 2.6.1.67
   2-Oxoglutarate + L-Leucine <=> 4-Methyl-2-oxopentanoate + L-Glutamate  (cytosol)
   Genes: WP_079723300.1

13. L leucine dehydrogenase, EC 1.4.1.9
   H2O + L-Leucine + NAD+ <=> 4-Methyl-2-oxopentanoate + H+ + NADH + Ammonium  (cytosol)
   Genes: WP_079726239.1

14. 3-isopropylmalate dehydrogenase, EC 1.1.1.85
   3-Carboxy-2-hydroxy-4-methylpentanoate + NAD+ => 3-Carboxy-4-methyl-2-oxopentanoate + H+ + NADH  (cytosol)
   Genes: WP_079723648.1

15. 2-Oxo-4-methyl-3-carboxypentanoate decarboxylation, EC 1.1.1.85
   3-Carboxy-4-methyl-2-oxopentanoate + H+ => 4-Methyl-2-oxopentanoate + CO2  (cytosol)
   Genes: none (spontaneous)

16. 3-isopropylmalate dehydratase, EC 4.2.1.33
   3-Carboxy-2-hydroxy-4-methylpentanoate <=> 2-Isopropylmaleate + H2O  (cytosol)
   Genes: WP_079723646.1 or (WP_079723646.1 and WP_079723647.1)

17. L-threonine deaminase, EC 4.3.1.19
   L-Threonine => 2-Oxobutanoate + Ammonium  (cytosol)
   Genes: WP_079723644.1 or WP_079724194.1

18. 2-aceto-2-hydroxybutanoate synthase, EC 2.2.1.6
   2-Oxobutanoate + H+ + Pyruvate => (S)-2-Aceto-2-hydroxybutanoate + CO2  (cytosol)

19. Ketol-acid reductoisomerase (2-Acetolactate), EC 1.1.1.86
   (S)-2-Aceto-2-hydroxybutanoate + H+ + NADPH <=> (R)-2,3-Dihydroxy-3-methylpentanoate + NADP+  (cytosol)
   Genes: WP_079723641.1

20. Dihydroxy-acid dehydratase (2,3-dihydroxy-3-methylpentanoate), EC 4.2.1.9
   (R)-2,3-Dihydroxy-3-methylpentanoate => (S)-3-Methyl-2-oxopentanoate + H2O  (cytosol)
   Genes: WP_079723640.1